1,6-anhydro-N-acetylmuramate degradation in Sphingomonas ginsenosidimutans

Class: Amino-sugar metabolism. Proteins placed by automatic annotation (unreviewed entries).

Member: anhydro-N-acetylmuramic acid kinase (EC 2.7.1.170). Genes: anmK (COA17_05400, A0A2A4I2F5)
  1,6-anhydro-N-acetyl-beta-muramate + ATP + H2O = N-acetyl-D-muramate 6-phosphate + ADP + H(+) [RHEA:24952]
